One subsystem of 2763659.3 (emmamglass/ProbioticsAndWomensHealth), a genome-scale metabolic model of Fumia xinanensis: 8 reactions and 9 genes.
The model file names no subsystems; reactions are grouped by the subsystem or pathway that their identifiers have in BiGG, VMH, KEGG or MetaCyc, so a group may be only a fragment of its pathway.
Gene identifiers with a prefix, such as dhd:Dhaf_2181, appear to be sequence matches in KEGG and can belong to other species.

reaction | equation | compartment | EC | gene rule | PMID
D-Glyceraldehyde:Nad+ Oxidoreductase | H2O + NAD + D-Glyceraldehyde -> Glycerate + NADH + 2 H+ | cytosol | 1.2.1.3 | dhd:Dhaf_2181 | -
Digalactosyl-diacylglycerol galactohydrolase | 2,3-Di-O-acyl-1-O-(6-O-alpha-D-galactosyl-beta-D-galactosyl)-D- glycerol + H2O <-> MGDG + alpha-D-Galactose | cytosol | 3.2.1.22 | mas:Mahau_1075 or pswu:SY83_08070 | -
Monoacylglycerol Acylhydrolase | Glyceride + H2O <-> Carboxylic acid + H+ + Glycerol | cytosol | 3.1.1.23, 3.1.1.79 | ddh:Desde_0378 | -
ATP:glycerol 3-phosphotransferase | Glycerol + ATP <-> Glycerol-3-phosphate + ADP + H+ | cytosol | 2.7.1.30 | cmiu:B1H56_08130 | -
Phosphatidylglycerol:Membrane-Derived-Oligosaccharide-D-Glucose Glycerophosphotransferase | Diglucosyl-diacylglycerol + Phosphatidylglycerol <-> Glycerophosphoglycoglycerolipid + 1,2-Diacyl-sn-glycerol | cytosol | 2.7.8.20 | bko:CKF48_00005 or orn:DV701_17895 | -
ATP:1,2-diacylglycerol 3-phosphotransferase | ATP + 1,2-Diacyl-sn-glycerol <-> ADP + H+ + 1,2-diacyl-sn-glycerol 3-phosphate | cytosol | 2.7.1.107 | eha:Ethha_1190 | -
UDPglucose:1,2-diacylglycerol 3-D-glucosyltransferase | UDP-glucose + 1,2-Diacyl-sn-glycerol <-> Glcbeta1->3acyl2Gro + UDP | cytosol | 2.4.1.157, 2.4.1.336 | tur:AT726_09390 | -
Diglucosyl diacylglycerol synthase | Glcbeta1->3acyl2Gro + UDP-glucose <-> Diglucosyl-diacylglycerol + UDP | cytosol | 2.4.1.-, 2.4.1.315 | tur:AT726_09390 | -

Subsystem: Glycerolipid metabolism